Organism: Oryza rufipogon
Source: PlantRegMap (part 8 of 8)
Method: promoter scan with the factor's binding motif, no further support

Genes with the motif in their promoter, continued:
ORUFI10G06160, ORUFI02G06600, ORUFI01G39460, ORUFI05G15580, ORUFI07G18970, ORUFI06G05790, ORUFI06G06910, ORUFI09G06530, ORUFI09G15610, ORUFI11G12290, ORUFI02G20680, ORUFI04G11520, ORUFI11G14280, ORUFI02G06710, ORUFI02G10340, ORUFI01G33250, ORUFI06G27180, ORUFI06G11420, ORUFI08G00240, ORUFI06G08450, ORUFI06G14450, ORUFI12G22140, ORUFI01G10500, ORUFI10G09650, ORUFI01G13030,
ORUFI01G04910, ORUFI07G19260, ORUFI03G24610, ORUFI01G30600, ORUFI01G30620, ORUFI11G06840, ORUFI05G26540, ORUFI03G05680, ORUFI04G02880, ORUFI03G17690, ORUFI10G20530, ORUFI01G39160, ORUFI02G04630, ORUFI05G18290, ORUFI04G24220, ORUFI07G14860, ORUFI12G21560, ORUFI12G03130, ORUFI06G04930, ORUFI12G06280, ORUFI06G27110, ORUFI06G18570, ORUFI01G31430, ORUFI06G27670, ORUFI01G21620,
ORUFI07G15860, ORUFI09G22140, ORUFI04G19110, ORUFI05G06650, ORUFI12G17240, ORUFI10G16650, ORUFI05G19970, ORUFI06G11400, ORUFI12G00200, ORUFI11G16650, ORUFI12G08710, ORUFI11G08150, ORUFI10G04630, ORUFI05G19900, ORUFI02G29750, ORUFI11G04620, ORUFI07G14290, ORUFI01G47570, ORUFI04G30680, ORUFI04G28170, ORUFI01G11850, ORUFI02G39650, ORUFI03G43170, ORUFI02G37680, ORUFI02G19270,
ORUFI01G10020, ORUFI10G19460, ORUFI11G05010, ORUFI01G37670, ORUFI01G03550, ORUFI03G34720, ORUFI01G30480, ORUFI12G09170, ORUFI08G01440, ORUFI02G08540, ORUFI05G28850, ORUFI08G18120, ORUFI03G16750, ORUFI01G45080, ORUFI09G22150, ORUFI07G23370, ORUFI03G05220, ORUFI01G20930, ORUFI11G23560, ORUFI05G03580, ORUFI07G07220, ORUFI03G00760, ORUFI06G08720, ORUFI02G35760, ORUFI04G14070,
ORUFI02G32440, ORUFI01G17830, ORUFI04G25910, ORUFI12G15670, ORUFI09G13600, ORUFI10G02400, ORUFI09G06480, EPlORUG00000000532, ORUFI07G13020, ORUFI02G27900, ORUFI12G08690, ORUFI01G29700, ORUFI02G09280, ORUFI03G00300, ORUFI03G14100, ORUFI04G26270, ORUFI05G15510, ORUFI01G08130, ORUFI07G09410, ORUFI01G33020, ORUFI03G13740, ORUFI07G17130, ORUFI03G34370, ORUFI01G42270, ORUFI01G48680,
ORUFI10G07740, ORUFI05G27580, ORUFI03G20110, ORUFI11G20890, ORUFI11G22310, ORUFI07G17740, ORUFI03G16250, ORUFI07G08940, ORUFI04G25060, ORUFI02G13620, ORUFI08G24380, ORUFI11G00440, ORUFI01G14530, ORUFI12G08120, ORUFI04G11030, ORUFI01G15860, ORUFI01G39810, ORUFI10G03320, ORUFI12G13830, ORUFI04G11260, ORUFI06G11910, ORUFI08G19920, ORUFI04G07050, ORUFI04G30080, ORUFI01G26500,
ORUFI08G06540, ORUFI06G27250, ORUFI04G30390, ORUFI05G20720, ORUFI07G19300, ORUFI01G40210, ORUFI04G16970, ORUFI02G14800, ORUFI03G39240, ORUFI04G27880, ORUFI02G14860, ORUFI05G08500, ORUFI01G18800, ORUFI03G22610, ORUFI11G19910, ORUFI05G28110, ORUFI02G25210, ORUFI01G11610, ORUFI09G17800, ORUFI10G14680, ORUFI05G14510, ORUFI07G17210, ORUFI07G09440, ORUFI01G13360, ORUFI05G01140,
ORUFI11G24800, ORUFI10G17390, ORUFI08G15380, ORUFI05G19430, ORUFI01G08820, ORUFI01G11500, ORUFI03G21540, ORUFI07G01650, ORUFI02G27430, ORUFI05G05790, ORUFI01G27720, ORUFI03G09840, ORUFI10G13220, ORUFI03G39480, ORUFI06G07680, ORUFI03G16790, ORUFI04G19100, ORUFI10G11390, ORUFI02G23960, EPlORUG00000000055, ORUFI07G12280, ORUFI10G15640, ORUFI03G15560, ORUFI08G23770, ORUFI09G16140,
ORUFI03G37400, ORUFI11G22540, ORUFI06G17330, ORUFI12G05150, ORUFI12G19310, ORUFI09G16090, ORUFI04G22650, ORUFI06G26910, ORUFI01G21360, ORUFI03G35260, ORUFI06G05840, ORUFI06G28110, ORUFI07G11090, ORUFI06G16730, ORUFI12G21920, ORUFI06G30020, ORUFI01G15550, ORUFI08G04670, ORUFI09G07780, ORUFI07G18780, ORUFI06G18340, ORUFI07G13600, ORUFI10G01090, ORUFI07G03620, ORUFI03G32570,
ORUFI10G15830, ORUFI05G10420, ORUFI06G05180, ORUFI12G21370, ORUFI04G19270, ORUFI02G15310, ORUFI02G00580, ORUFI09G14410, ORUFI03G02590, ORUFI07G24510, ORUFI04G29680, ORUFI10G14370, ORUFI02G30570, ORUFI05G13850, ORUFI04G11200, ORUFI03G21890, ORUFI04G06800, ORUFI02G30140, ORUFI12G04520, ORUFI04G21910, ORUFI06G22590, EPlORUG00000000942, ORUFI04G18010, ORUFI03G01200, ORUFI09G16620,
ORUFI02G04160, ORUFI01G48120, ORUFI03G41840, ORUFI10G17350, ORUFI03G07830, ORUFI01G01000, ORUFI08G07440, ORUFI08G25990, ORUFI11G18590, ORUFI03G36680, ORUFI11G14690, ORUFI10G04540, ORUFI05G17730, ORUFI03G11930, ORUFI02G25790, ORUFI02G15250, ORUFI01G35080, ORUFI12G10780, ORUFI04G17150, ORUFI05G15050, ORUFI08G02630, ORUFI07G24380, ORUFI02G05520, ORUFI06G08900, ORUFI11G17270,
ORUFI01G34090, ORUFI06G25820, ORUFI10G13730, ORUFI03G18000, ORUFI04G30150, ORUFI02G11850, ORUFI04G08140, ORUFI08G24520, ORUFI05G03350, ORUFI03G11540, ORUFI05G06540, ORUFI02G33110, ORUFI08G04940, ORUFI06G22390, ORUFI10G11150, ORUFI03G36750, ORUFI05G24400, ORUFI07G13220, ORUFI06G17950, ORUFI03G26070, ORUFI04G08680, ORUFI01G45810, ORUFI06G15970, ORUFI07G19790, ORUFI09G19680,
ORUFI08G17360, ORUFI06G08080, ORUFI03G01010, ORUFI07G26670, ORUFI03G27350, ORUFI05G05340, ORUFI11G25760, ORUFI01G44240, ORUFI06G22910, ORUFI08G09180, ORUFI03G22190, ORUFI04G05490, ORUFI09G04030, ORUFI06G24670, ORUFI01G04600, ORUFI02G32970, ORUFI03G29160, ORUFI07G19320, ORUFI03G06700, EPlORUG00000000836, ORUFI08G10180, ORUFI03G38550, ORUFI04G18420, ORUFI11G21660, ORUFI04G28200,
ORUFI12G05640, ORUFI03G24680, ORUFI09G16660, ORUFI03G21580, ORUFI02G26920, ORUFI02G00200, ORUFI09G00970, ORUFI03G13200, ORUFI04G13540, ORUFI08G03780, ORUFI07G19800, ORUFI06G07510, ORUFI08G02040, ORUFI02G04900, ORUFI01G31380, ORUFI01G00940, ORUFI02G29540, ORUFI01G20990, ORUFI03G19920, ORUFI08G00340, ORUFI03G35840, ORUFI06G04620, ORUFI02G05650, ORUFI01G14920, ORUFI03G09040,
ORUFI01G44090, ORUFI08G03550, ORUFI02G14560, ORUFI03G34920, ORUFI07G16570, ORUFI10G10980, ORUFI11G17400, ORUFI02G14710, ORUFI09G05760, ORUFI09G19860, ORUFI02G14730, ORUFI05G06450, ORUFI07G15830, ORUFI08G17600, ORUFI01G02830, ORUFI02G06330, ORUFI06G09600, ORUFI09G17280, ORUFI04G23460, ORUFI07G00350, ORUFI03G18090, EPlORUG00000000652, ORUFI05G24250, ORUFI01G46870, ORUFI04G17520,
ORUFI11G08060, ORUFI01G45260, ORUFI11G06010, ORUFI02G11510, ORUFI05G29360, ORUFI04G22010, ORUFI12G04510, ORUFI04G28540, ORUFI09G00160, ORUFI10G01000, ORUFI06G26600, ORUFI10G05960, ORUFI07G24100, ORUFI02G36520, ORUFI09G03680, ORUFI04G19770, ORUFI07G07140, ORUFI02G34490, ORUFI02G34020, ORUFI01G05920, ORUFI10G04980, ORUFI01G17040, ORUFI02G01110, ORUFI03G02840, ORUFI02G15270,
ORUFI08G21080, ORUFI02G33990, ORUFI11G17260, ORUFI12G02330, ORUFI03G10410, ORUFI05G18500, ORUFI07G22820, ORUFI11G22170, ORUFI12G18600, ORUFI03G37360, ORUFI06G27470, ORUFI04G13960, ORUFI05G25690, ORUFI06G24520, ORUFI12G05930, ORUFI08G24260, ORUFI12G08600, ORUFI01G23170, ORUFI07G25160, ORUFI04G10830, ORUFI07G00150, ORUFI12G20880, ORUFI03G18320, ORUFI03G05870, ORUFI12G16560,
ORUFI10G06300, ORUFI05G02190, ORUFI01G45450, ORUFI07G26950, ORUFI10G09400, EPlORUG00000000467, ORUFI12G03820, ORUFI10G15010, ORUFI07G10670, ORUFI02G06840, ORUFI04G20160, ORUFI04G06880, ORUFI08G18930, ORUFI03G19710, ORUFI02G13250, ORUFI12G08270, ORUFI08G02910, ORUFI03G10210, ORUFI08G23620, ORUFI12G03210, ORUFI01G05230, ORUFI01G12950, ORUFI02G33390, ORUFI02G26700, ORUFI12G19000,
ORUFI11G02240, ORUFI06G12030, ORUFI01G30250, ORUFI11G17770, ORUFI10G10450, ORUFI10G13420, ORUFI08G07920, ORUFI08G20220, ORUFI05G08240, ORUFI02G03310, ORUFI03G08460, ORUFI04G29440, ORUFI05G28460, ORUFI08G15030, ORUFI03G27600, ORUFI02G32270, ORUFI12G16240, ORUFI03G29800, ORUFI02G07100, ORUFI01G39790, ORUFI06G04920, ORUFI10G02010, ORUFI06G18420, ORUFI11G25440, ORUFI11G13340,
ORUFI01G41430, ORUFI12G05580, ORUFI12G21440, ORUFI01G23480, ORUFI09G07350, ORUFI07G06790, ORUFI08G04990, ORUFI05G29070, ORUFI02G37700, ORUFI11G25460, ORUFI06G23030, ORUFI08G00420, ORUFI04G09090, ORUFI06G28820, ORUFI01G02620, ORUFI05G18530, ORUFI12G11380, ORUFI01G06910, ORUFI01G25880, ORUFI04G25220, ORUFI02G23990, ORUFI03G40410, ORUFI03G26980, ORUFI01G41290, ORUFI02G13240,
ORUFI06G11500, ORUFI01G06600, ORUFI01G09880, ORUFI06G12120, ORUFI08G16450, ORUFI03G02400, ORUFI02G08000, ORUFI08G06270, ORUFI01G26440, ORUFI08G01250, ORUFI05G07890, ORUFI12G07760, ORUFI02G13370, ORUFI01G10440, ORUFI11G11130, ORUFI10G04510, ORUFI02G05830, ORUFI04G06740, ORUFI11G05360, ORUFI02G36550, ORUFI08G22250, ORUFI06G27770, ORUFI04G11460, ORUFI07G16590, ORUFI04G03070,
ORUFI01G00030, ORUFI01G14950, ORUFI06G03710, ORUFI06G29790, ORUFI04G31360, ORUFI01G07790, ORUFI02G24970, ORUFI09G16070, ORUFI12G07520, ORUFI04G19930, ORUFI03G08700, ORUFI01G06970, ORUFI01G10470, ORUFI12G04080, ORUFI06G25650, ORUFI11G05880, ORUFI09G08110, ORUFI06G22660, ORUFI01G19870, ORUFI01G36850, ORUFI10G02040, ORUFI02G25990, ORUFI06G29120, ORUFI02G36730, ORUFI05G06920,
ORUFI09G05480, ORUFI11G17680, ORUFI09G02980, ORUFI03G02070, ORUFI11G09550, ORUFI06G21310, ORUFI03G39170, ORUFI04G11620, ORUFI03G10080, ORUFI08G07100, ORUFI01G18750, ORUFI11G16460, ORUFI03G35990, ORUFI07G21320, ORUFI03G18470, ORUFI10G12620, ORUFI10G05640, ORUFI12G01530, ORUFI01G30390, ORUFI09G10380, ORUFI12G13580, ORUFI03G28750, ORUFI03G39460, ORUFI12G15230, EPlORUG00000000308,
ORUFI01G16660, ORUFI10G08290, ORUFI07G06510, ORUFI01G24510, ORUFI01G04130, ORUFI01G40540, ORUFI01G11800, ORUFI09G06030, ORUFI09G20150, ORUFI02G05040, ORUFI07G04200, ORUFI08G23710, ORUFI05G06220, ORUFI12G21050, ORUFI02G00340, ORUFI09G13700, ORUFI07G28140, ORUFI04G07840, ORUFI08G20530, ORUFI01G00930, ORUFI12G14880, ORUFI04G09730, ORUFI09G06870, ORUFI02G12780, ORUFI11G17370,
ORUFI02G02970, ORUFI06G16750, ORUFI03G11560, ORUFI12G02370, ORUFI06G13210, ORUFI04G19180, ORUFI03G20780, ORUFI07G21920, ORUFI04G06340, ORUFI06G12670, ORUFI05G18230, ORUFI02G06370, ORUFI06G02190, ORUFI11G10860, ORUFI05G23450, ORUFI09G02380, ORUFI02G34600, ORUFI04G01360, ORUFI09G18180, ORUFI04G09570, ORUFI03G12610, ORUFI03G39840, ORUFI02G30300, ORUFI04G14030, ORUFI06G25330,
ORUFI04G19070, ORUFI12G17130, ORUFI09G08420, ORUFI01G17450, ORUFI06G00990, ORUFI08G03120, ORUFI12G20460, ORUFI02G03700, ORUFI03G09110, ORUFI02G21920, ORUFI06G30180, ORUFI11G05870, ORUFI06G24040, ORUFI08G12660, ORUFI02G23030, ORUFI01G43580, ORUFI09G17780, ORUFI11G23650, ORUFI11G03900, ORUFI01G15290, ORUFI03G21240, ORUFI07G21770, ORUFI02G38060, ORUFI03G16520, ORUFI12G12680,
ORUFI03G38280, ORUFI07G21850, ORUFI06G19350, ORUFI04G20490, ORUFI05G18810, ORUFI08G19830, ORUFI09G14210, ORUFI08G11110, ORUFI04G22370, ORUFI08G04210, ORUFI02G31470, ORUFI03G30160, ORUFI10G07780, ORUFI08G18250, EPlORUG00000000319, ORUFI04G05660, ORUFI02G38560, ORUFI12G17830, ORUFI06G03060, EPlORUG00000000301, ORUFI10G15090, ORUFI05G05250, ORUFI02G08590, ORUFI06G23080, ORUFI08G21620,
ORUFI04G21180, ORUFI03G30650, ORUFI02G36440, ORUFI01G37650, ORUFI04G26770, ORUFI12G10010, ORUFI03G35800, ORUFI01G49430, ORUFI06G06360, ORUFI02G36420, ORUFI09G16220, ORUFI07G17320, ORUFI02G25480, ORUFI12G16140, ORUFI03G28310, ORUFI04G15230, ORUFI03G29910, ORUFI05G11520, ORUFI11G06720, EPlORUG00000001808, ORUFI02G03050, ORUFI06G04300, ORUFI01G14590, ORUFI05G06720, ORUFI03G18560,
ORUFI05G17990, ORUFI02G10310, ORUFI03G09100, ORUFI06G10730, ORUFI02G06250, ORUFI04G21150, ORUFI09G04400, ORUFI06G24910, ORUFI09G18040, ORUFI03G32380, ORUFI09G00140, ORUFI06G09630, ORUFI12G08570, ORUFI04G30700, ORUFI10G01980, ORUFI05G28010, ORUFI06G06630, ORUFI01G20410, ORUFI11G19410, ORUFI07G25260, ORUFI02G39910, ORUFI08G22090, ORUFI03G33160, ORUFI08G23970, ORUFI06G03600,
ORUFI02G21490, ORUFI08G10110, ORUFI01G37270, ORUFI03G27850, ORUFI05G02840, ORUFI06G00850, ORUFI01G09210, ORUFI09G10760, ORUFI01G20470, ORUFI03G28430, ORUFI12G02210, ORUFI02G20910, ORUFI03G37520, ORUFI06G21480, ORUFI03G31400, ORUFI04G03840, ORUFI04G28360, ORUFI08G04920, ORUFI03G29840, ORUFI01G19070, ORUFI07G13060, ORUFI06G29960, ORUFI04G30050, ORUFI12G19220, ORUFI05G17250,
ORUFI06G01550, ORUFI01G06100, ORUFI03G40910, ORUFI02G14240, ORUFI01G48170, ORUFI01G07140, ORUFI06G18580, ORUFI02G29000, ORUFI03G20380, ORUFI06G01650, ORUFI12G18820, ORUFI01G48110, ORUFI05G27450, ORUFI12G07130, ORUFI05G02360, ORUFI11G17110, ORUFI02G25570, ORUFI01G44680, ORUFI07G02210, ORUFI12G07470, ORUFI03G16480, ORUFI02G18810, ORUFI05G29630, ORUFI10G18070, ORUFI08G03150,
ORUFI02G32920, ORUFI06G14020, ORUFI02G35410, ORUFI10G12650, ORUFI02G03200, ORUFI06G08300, ORUFI06G19610, ORUFI03G28870, ORUFI03G34470, ORUFI08G08240, ORUFI03G12060, ORUFI01G45720, ORUFI06G20720, ORUFI06G13370, ORUFI05G07640, ORUFI03G19500, ORUFI05G02610, ORUFI02G22630, ORUFI09G21640, ORUFI12G18730, ORUFI11G15490, ORUFI05G19880, ORUFI11G16690, ORUFI02G21010, ORUFI01G03990,
ORUFI02G14630, ORUFI12G07730, ORUFI02G09270, ORUFI06G09930, ORUFI04G23360, ORUFI12G02440, ORUFI09G04040, ORUFI08G09370, ORUFI08G06560, ORUFI11G22950, ORUFI09G02040, ORUFI07G08220, ORUFI06G07980, ORUFI02G32010, ORUFI02G22190, ORUFI11G16550, ORUFI01G01080, ORUFI02G28760, ORUFI04G11600, ORUFI03G39780, ORUFI12G16130, ORUFI03G20300, ORUFI12G19390, ORUFI06G17040, ORUFI03G07130,
ORUFI06G21650, ORUFI08G09130, ORUFI06G23410, ORUFI11G09140, ORUFI11G09040, ORUFI01G16630, ORUFI06G04040, ORUFI04G19610, ORUFI02G37370, ORUFI11G08960, ORUFI06G08200, ORUFI06G01010, ORUFI01G36060, ORUFI11G00090, ORUFI03G05240, ORUFI02G18240, ORUFI02G01050, ORUFI12G18990, ORUFI09G19600, ORUFI05G24110, ORUFI11G05190, ORUFI11G14220, ORUFI06G20210, ORUFI03G07960, ORUFI02G30040,
ORUFI05G08230, ORUFI03G24370, EPlORUG00000000334, ORUFI12G09350, ORUFI12G14980, ORUFI04G11580, ORUFI08G24300, ORUFI05G28510, ORUFI12G05720, ORUFI06G17860, ORUFI03G07340, ORUFI07G27070, ORUFI03G33880, ORUFI07G23620, ORUFI10G15950, ORUFI06G16760, ORUFI07G01480, ORUFI08G22630, ORUFI05G24220, ORUFI05G22890, ORUFI07G25150, ORUFI11G00150, ORUFI09G10050, ORUFI02G26640, ORUFI06G03400,
ORUFI02G20130, ORUFI04G13670, ORUFI10G03220, ORUFI07G02400, ORUFI09G20400, ORUFI07G12640, ORUFI12G09410, ORUFI07G02490, ORUFI05G03380, ORUFI03G06930, ORUFI01G18220, ORUFI01G23730, ORUFI06G24630, ORUFI10G12170, ORUFI09G10230, ORUFI03G28620, ORUFI02G30630, ORUFI02G32960, ORUFI01G18380, ORUFI06G01620, ORUFI01G21430, ORUFI04G26750, ORUFI12G07610, ORUFI03G14420, ORUFI09G15260,
ORUFI11G20280, ORUFI02G00270, ORUFI09G10480, ORUFI12G10040, ORUFI01G29560, ORUFI09G04280, ORUFI02G14170, ORUFI09G16690, ORUFI02G26370, ORUFI10G09090, ORUFI04G23330, ORUFI03G39870, ORUFI04G22300, ORUFI03G33660, ORUFI04G06110, ORUFI12G13400, ORUFI09G10520, ORUFI02G03840, ORUFI01G18430, ORUFI02G20640, ORUFI12G05510, ORUFI01G33420, ORUFI04G03460, ORUFI07G02640, ORUFI11G21320,
ORUFI02G32390, ORUFI07G25390, ORUFI06G29100, ORUFI07G03070, ORUFI12G09480, ORUFI07G06970, ORUFI09G13010, ORUFI07G25220, ORUFI07G13890, ORUFI06G11010, ORUFI04G05760, ORUFI05G21300, ORUFI10G11050, ORUFI07G21150, ORUFI07G11550, ORUFI01G12520, ORUFI07G18040, ORUFI05G00330, ORUFI03G32940, EPlORUG00000002467, ORUFI01G20860, ORUFI04G17910, ORUFI04G26640, ORUFI01G08250, ORUFI03G25180,
ORUFI03G12440, ORUFI11G08090, EPlORUG00000000813, ORUFI02G17310, ORUFI06G29260, ORUFI01G16220, ORUFI01G38400, ORUFI12G03490, ORUFI01G35970, ORUFI01G09840, ORUFI03G26960, ORUFI06G01380, ORUFI07G03010, ORUFI08G04910, ORUFI07G22150, ORUFI07G13430, ORUFI08G25410, ORUFI01G14440, ORUFI06G00960, ORUFI09G01750, ORUFI07G05300, ORUFI08G18540, ORUFI11G25630, ORUFI02G26760, ORUFI05G01800,
ORUFI01G01510, ORUFI04G17130, ORUFI07G07170, ORUFI05G11280, ORUFI04G06920, ORUFI11G04200, ORUFI05G13060, ORUFI04G00360, ORUFI11G22590, ORUFI02G37830, ORUFI03G19560, EPlORUG00000002753, ORUFI04G15790, ORUFI08G15300, ORUFI04G14660, ORUFI02G04450, ORUFI02G07000, ORUFI05G03510, ORUFI02G00070, ORUFI01G13640, ORUFI02G00940, ORUFI09G16310, ORUFI04G27570, ORUFI01G00620, ORUFI01G23930,
ORUFI11G03650, ORUFI03G23820, ORUFI08G22480, ORUFI11G07990, ORUFI02G13970, ORUFI01G11380, ORUFI01G46890, ORUFI04G25720, ORUFI11G21000, ORUFI08G03690, ORUFI04G24770, ORUFI04G26910, ORUFI05G03700, ORUFI07G15640, ORUFI02G18670, ORUFI01G34760, ORUFI03G15080, ORUFI07G10760, ORUFI11G08460, ORUFI06G01640, ORUFI06G26650, ORUFI10G14170, ORUFI05G29870, ORUFI06G26040, ORUFI05G02910,
ORUFI04G09420, ORUFI04G29330, ORUFI06G24170, ORUFI01G01280, ORUFI09G08550, ORUFI08G07570, ORUFI04G22690, ORUFI02G33540, ORUFI01G40830, ORUFI08G25360, ORUFI03G43410, ORUFI06G10790, ORUFI01G36530, ORUFI02G22040, ORUFI01G29980, ORUFI01G20950, ORUFI05G15270, ORUFI07G01790, ORUFI01G28290, ORUFI06G02660, ORUFI07G20440, ORUFI03G21550, ORUFI03G19470, ORUFI11G20040, ORUFI01G12660,
ORUFI12G12990, ORUFI03G36080, ORUFI02G11160, ORUFI11G20550, ORUFI04G14890, ORUFI08G24120, ORUFI02G16640, ORUFI06G00820, ORUFI02G30130, ORUFI07G05340, ORUFI03G21250, ORUFI06G17940, ORUFI06G06800, ORUFI06G29770, ORUFI07G19380, ORUFI06G12580, ORUFI07G28170, ORUFI02G38680, ORUFI03G23060, ORUFI03G06120, ORUFI07G20760, ORUFI07G14160, ORUFI01G12850, ORUFI02G25150, ORUFI01G02790,
ORUFI10G16380, ORUFI03G42620, ORUFI02G13710, ORUFI10G16280, ORUFI08G15360, ORUFI04G03860, ORUFI09G08500, ORUFI05G18860, ORUFI01G00880, ORUFI03G11660, ORUFI08G20840, ORUFI09G04210, ORUFI08G21560, ORUFI09G17350, ORUFI12G18580, ORUFI10G08670, ORUFI10G11330, ORUFI01G26260, ORUFI08G26580, ORUFI05G22400, ORUFI07G11400, ORUFI07G20730, ORUFI03G18430, ORUFI04G18390, ORUFI08G00600,
ORUFI10G18420, ORUFI05G30170, ORUFI06G11090, ORUFI06G13870, ORUFI02G24600, ORUFI03G16800, ORUFI02G28060, ORUFI04G13980, ORUFI03G26860, ORUFI07G14600, ORUFI05G03670, ORUFI01G36890, ORUFI06G07890, ORUFI05G09100, ORUFI10G00980, ORUFI12G03370, ORUFI01G24970, ORUFI06G13820, ORUFI07G08570, ORUFI02G02550, ORUFI02G17620, ORUFI02G15860, ORUFI06G07520, ORUFI05G15860, ORUFI12G14440,
ORUFI12G19430, ORUFI02G12910, ORUFI07G18290, ORUFI11G08560, ORUFI06G06560, ORUFI12G02870, ORUFI04G29000, ORUFI12G12300, ORUFI06G20620, ORUFI12G18040, ORUFI03G05620, ORUFI06G07070, ORUFI08G05700, ORUFI10G13290, ORUFI12G17910, ORUFI12G09790, ORUFI03G09960, ORUFI02G30750, ORUFI06G08210, ORUFI06G03580, ORUFI06G04170, ORUFI02G22770, ORUFI06G10240, ORUFI05G05970, ORUFI05G10350,
ORUFI10G06180, ORUFI08G23280, ORUFI12G00610, ORUFI10G07810, ORUFI12G00880, ORUFI12G20630, ORUFI04G07010, ORUFI11G05850, ORUFI06G15330, ORUFI01G10080, ORUFI02G16980, ORUFI10G17310, ORUFI04G00930, ORUFI03G13560, ORUFI09G19700, ORUFI07G24980, ORUFI11G02340, ORUFI09G09470, ORUFI01G48280, ORUFI09G21380, ORUFI09G06890, ORUFI01G23090, ORUFI02G35490, ORUFI07G06250, ORUFI06G08740,
ORUFI01G47790, ORUFI12G02280, ORUFI02G39750, ORUFI01G32380, ORUFI03G08490, ORUFI03G38770, ORUFI03G24600, ORUFI08G24730, ORUFI03G34600, ORUFI05G10460, ORUFI04G25050, ORUFI06G16400, ORUFI05G22790, ORUFI06G21700, ORUFI04G26030, ORUFI04G11350, ORUFI06G14700, ORUFI06G22380, ORUFI01G12230, ORUFI01G48800, ORUFI07G07360, ORUFI09G11660, ORUFI03G20200, ORUFI08G23070, ORUFI10G12080,
ORUFI02G01720, ORUFI05G18280, ORUFI11G02730, ORUFI04G06660, ORUFI12G00250, ORUFI11G22830, ORUFI01G22360, ORUFI03G27540, ORUFI10G14220, ORUFI09G03300, ORUFI02G27870, ORUFI10G16990, ORUFI02G02450, ORUFI01G15200, ORUFI01G03500, ORUFI05G24120, ORUFI01G45410, ORUFI02G23400, ORUFI05G01130, ORUFI06G29190, ORUFI02G21940, ORUFI11G20740, ORUFI04G21810, ORUFI02G02990, ORUFI02G32020,
ORUFI02G10430, ORUFI12G08400, ORUFI02G34840, ORUFI09G02480, ORUFI02G23700, ORUFI02G16190, ORUFI09G18970, ORUFI11G12980, ORUFI01G36450, ORUFI07G10240, ORUFI04G26480, ORUFI10G08710, ORUFI03G42960, ORUFI04G18060, ORUFI02G34130, ORUFI11G10340, ORUFI02G28830, ORUFI08G10030, ORUFI09G10730, ORUFI03G18330, ORUFI04G17390, ORUFI09G14390, ORUFI06G01760, ORUFI11G19940, ORUFI09G12400,
ORUFI09G08440, ORUFI03G13990, ORUFI07G16260, ORUFI09G19980, ORUFI05G09330, ORUFI01G05530, ORUFI01G04640, ORUFI07G24610, ORUFI02G24470, ORUFI08G19380, ORUFI02G33430, ORUFI06G10260, ORUFI09G17210, ORUFI01G21320, ORUFI11G16360, ORUFI02G23580, ORUFI05G06190, ORUFI01G26730, ORUFI04G28470, ORUFI03G13260, ORUFI05G18630, ORUFI09G14030, ORUFI08G15150, ORUFI06G10320, ORUFI11G06690,
ORUFI11G14410, ORUFI07G23530, ORUFI04G08340, ORUFI03G37740, ORUFI09G06260, ORUFI04G07470, ORUFI03G20400, ORUFI12G12890, ORUFI12G07780, EPlORUG00000002930, ORUFI04G15980, ORUFI10G00430, ORUFI12G00920, ORUFI01G15150, ORUFI10G18060, ORUFI06G11960, ORUFI09G02260, ORUFI05G07410, ORUFI05G17510, ORUFI03G04040, ORUFI03G06170, ORUFI06G05630, ORUFI05G12420, ORUFI02G36970, ORUFI02G33020,
ORUFI10G09750, ORUFI02G04440, ORUFI04G29030, ORUFI01G47750, ORUFI03G21400, ORUFI09G11600, ORUFI08G10930, ORUFI02G27950, ORUFI05G18210, ORUFI04G29930, ORUFI03G12960, ORUFI07G20650, ORUFI03G28480, ORUFI06G23910, ORUFI07G15810, ORUFI06G19580, ORUFI11G04000, ORUFI08G20070, ORUFI08G08200, ORUFI05G12050, ORUFI07G18520, ORUFI08G11610, ORUFI03G10450, ORUFI06G29070, ORUFI01G19210,
ORUFI05G25460, ORUFI04G15190, ORUFI07G22280, ORUFI05G20820, ORUFI02G08560, ORUFI05G16360, ORUFI11G23130, ORUFI04G23910, ORUFI11G10900, ORUFI05G28900, ORUFI07G03110, ORUFI05G00210, ORUFI06G12990, ORUFI05G09300, ORUFI10G04060, ORUFI04G11020, ORUFI03G11140, ORUFI03G00190, ORUFI06G05050, ORUFI12G10350, ORUFI01G24670, ORUFI03G28280, ORUFI12G03990, ORUFI08G05580, ORUFI03G42910,
ORUFI05G03520, ORUFI08G16980, ORUFI04G06430, ORUFI03G11260, ORUFI01G03290, ORUFI09G18310, ORUFI08G04260, ORUFI01G35400, ORUFI01G39930, ORUFI04G00120, ORUFI05G21410, ORUFI01G29990, ORUFI12G08070, ORUFI07G04930, ORUFI08G19260, ORUFI09G11720, ORUFI01G39090, ORUFI12G20830, ORUFI05G15570, ORUFI03G29230, ORUFI07G25720, ORUFI08G23510, ORUFI04G19580, ORUFI11G15920, ORUFI05G22450,
ORUFI05G29940, ORUFI01G43690, ORUFI07G02940, ORUFI06G18670, ORUFI07G20430, ORUFI06G18110, ORUFI04G16190, ORUFI08G08770, ORUFI08G02620, ORUFI07G28440, ORUFI03G12970, ORUFI01G46300, ORUFI04G11940, ORUFI01G25140, ORUFI02G30580, ORUFI06G25640, ORUFI07G11670, ORUFI03G07900, ORUFI04G30730, ORUFI09G08810, ORUFI04G05970, ORUFI01G38060, ORUFI04G20970, ORUFI05G24610, ORUFI10G15890,
ORUFI07G05360, ORUFI01G46540, ORUFI03G38400, ORUFI08G21440, ORUFI02G13120, ORUFI01G37890, ORUFI05G10380, ORUFI02G08490, ORUFI01G23190, ORUFI04G30040, ORUFI02G10700, ORUFI04G21090, ORUFI03G07680, ORUFI12G14520, ORUFI02G27600, ORUFI01G05890, ORUFI02G10770, ORUFI03G21340, ORUFI05G06380, ORUFI04G16450, ORUFI03G13850, ORUFI04G00510, ORUFI09G16340, ORUFI10G13560, ORUFI06G30170,
ORUFI02G38570, ORUFI12G07100, ORUFI03G15420, ORUFI12G09560, EPlORUG00000000402, ORUFI07G06370, ORUFI09G20140, ORUFI05G09920, ORUFI08G03380, ORUFI04G08120, ORUFI08G14460, ORUFI05G17940, ORUFI01G21000, ORUFI11G01810, ORUFI07G07920, ORUFI03G38170, ORUFI02G20840, ORUFI03G03520, ORUFI02G18030, ORUFI11G15760, ORUFI12G02970, ORUFI05G04630, ORUFI04G14150, ORUFI07G10860, ORUFI02G11320,
ORUFI02G00030, ORUFI07G16640, ORUFI08G18570, ORUFI08G14270, ORUFI12G08180, ORUFI01G10580, ORUFI09G00380, ORUFI02G33060, ORUFI04G03350, ORUFI03G24250, ORUFI05G16500, ORUFI01G45030, ORUFI04G01390, ORUFI06G25120, ORUFI08G03560, ORUFI05G11200, ORUFI09G20680, ORUFI01G00970, ORUFI02G12090, EPlORUG00000000505, ORUFI02G24390, ORUFI12G16370, ORUFI04G31660, ORUFI06G09860, ORUFI02G14540,
ORUFI03G41470, ORUFI08G13400, ORUFI01G42210, ORUFI03G06130, ORUFI05G06160, ORUFI03G41110, ORUFI06G24150, ORUFI06G22790, ORUFI01G14810, ORUFI12G09490, ORUFI05G30090, ORUFI12G20300, ORUFI02G09580, ORUFI07G10400, ORUFI02G02050, ORUFI01G42850, ORUFI05G08530, ORUFI03G07620, ORUFI04G31240, ORUFI10G11920, ORUFI05G15800, ORUFI02G23890, ORUFI01G38820, ORUFI07G26540, ORUFI02G06130,
ORUFI06G28630, ORUFI03G05350, ORUFI02G05370, ORUFI04G21350, ORUFI03G28790, ORUFI03G28630, ORUFI12G02600, ORUFI01G24840, ORUFI08G17650, ORUFI02G21060, ORUFI11G11940, ORUFI06G10410, ORUFI05G06700, ORUFI07G05730, ORUFI01G05570, ORUFI11G11670, ORUFI05G27380, ORUFI06G25810, ORUFI03G18610, ORUFI03G32240, ORUFI12G14140, ORUFI09G02850, ORUFI01G02720, ORUFI12G15920, ORUFI05G22320,
ORUFI08G25970, ORUFI05G20670, ORUFI11G12510, ORUFI01G08880, ORUFI01G38810, ORUFI06G04750, ORUFI06G16970, ORUFI02G17490, ORUFI07G01450, ORUFI01G11860, ORUFI01G10870, ORUFI06G20590, ORUFI10G18870, ORUFI03G18830, ORUFI08G15280, ORUFI08G08490, ORUFI01G33520, ORUFI07G10150, ORUFI08G13890, ORUFI06G28990, ORUFI02G05270, ORUFI02G23650, ORUFI01G00590, ORUFI01G21670, ORUFI11G02380,
ORUFI01G22940, ORUFI11G04130, ORUFI09G04810, ORUFI08G09600, ORUFI06G23660, ORUFI12G15550, ORUFI10G19040, ORUFI03G20730, ORUFI05G27600, EPlORUG00000002949, ORUFI12G15270, ORUFI07G17660, ORUFI03G06550, ORUFI07G16410, ORUFI07G23310, ORUFI03G33090, ORUFI04G25870, ORUFI07G26330, ORUFI05G03800, ORUFI03G22440, ORUFI02G05880, ORUFI09G06060, ORUFI03G34480, ORUFI03G43190, ORUFI04G13340,
ORUFI02G29050, ORUFI03G43050, ORUFI06G00380, ORUFI04G09290, ORUFI08G12260, ORUFI06G10060, ORUFI05G26700, ORUFI01G36820, ORUFI11G21390, ORUFI02G08710, ORUFI03G31620, ORUFI06G07050, ORUFI07G28310, ORUFI01G15160, ORUFI01G26650, ORUFI03G16830, ORUFI09G19650, ORUFI06G17480, ORUFI02G36210, ORUFI10G16660, ORUFI01G13820, ORUFI05G26510, ORUFI07G18600, ORUFI07G15260, ORUFI12G06060,
ORUFI11G18120, ORUFI05G00780, ORUFI05G01600, ORUFI04G02910, ORUFI05G07770, ORUFI03G12710, ORUFI08G23760, ORUFI11G18010, ORUFI03G14140, ORUFI05G27280, ORUFI03G24060, ORUFI10G09780, ORUFI05G15380, ORUFI01G37930, ORUFI06G23720, ORUFI06G04910, ORUFI01G39270, ORUFI01G33080, ORUFI12G12620, ORUFI04G26190, ORUFI02G02440, ORUFI02G09780, ORUFI11G23450, ORUFI05G05580, ORUFI02G39030,
ORUFI01G23070, ORUFI10G09200, ORUFI07G13950, ORUFI05G26720, ORUFI05G10210, ORUFI03G37340, ORUFI04G11490, ORUFI10G10580, ORUFI08G00270, ORUFI03G07970, ORUFI09G22010, ORUFI01G29730, ORUFI01G08500, ORUFI06G02870, ORUFI08G19080, ORUFI03G23390, ORUFI11G10620, ORUFI09G09170, ORUFI12G13860, ORUFI11G04150, ORUFI10G08650, ORUFI05G30230, ORUFI08G18670, ORUFI11G06220, ORUFI04G32590,
ORUFI06G28210, ORUFI01G04780, ORUFI02G15720, ORUFI01G28480, ORUFI05G28870, ORUFI05G14700, ORUFI01G03950, ORUFI01G40470, ORUFI03G31290, ORUFI12G17760, ORUFI08G18890, ORUFI03G24530, ORUFI07G14850, ORUFI04G09060, ORUFI08G01780, EPlORUG00000002842, ORUFI02G27230, ORUFI03G18740, ORUFI05G29410, ORUFI11G18580, ORUFI01G05560, ORUFI05G28360, ORUFI03G25230, ORUFI01G41570, ORUFI10G20800,
ORUFI02G09770, ORUFI05G25170, ORUFI03G29000, ORUFI02G24960, ORUFI05G23900, ORUFI09G09370, ORUFI01G03340, ORUFI01G22130, ORUFI01G19660, ORUFI12G05040, ORUFI09G06450, ORUFI03G16530, ORUFI05G15700, ORUFI10G16250, ORUFI01G40600, ORUFI06G12570, ORUFI01G13480, EPlORUG00000000324, ORUFI01G22910, EPlORUG00000000380, ORUFI03G35380, ORUFI10G15350, ORUFI01G32250, ORUFI04G28370, ORUFI12G22010,
ORUFI01G19740, ORUFI11G03310, ORUFI03G22710, ORUFI04G22640, ORUFI08G24200, ORUFI03G31310, ORUFI11G12130, ORUFI10G09560, ORUFI04G21650, ORUFI01G46420, ORUFI03G06250, ORUFI07G00450, ORUFI03G14440, ORUFI02G16000, ORUFI01G20700, ORUFI12G03260, ORUFI10G00210, ORUFI05G24130, ORUFI09G18810, ORUFI03G09070, ORUFI06G27140, ORUFI03G35140, ORUFI11G19250, ORUFI02G22230, ORUFI07G21710,
ORUFI11G13620, ORUFI03G14290, ORUFI09G18020, ORUFI09G09080, ORUFI11G09880, ORUFI06G24350, ORUFI03G25590, ORUFI07G23320, ORUFI12G05010, ORUFI05G21170, ORUFI09G01700, ORUFI05G03120, ORUFI09G03390, ORUFI10G07470, ORUFI02G07120, ORUFI09G05170, ORUFI03G35740, ORUFI10G13300, ORUFI02G39700, ORUFI01G36220, ORUFI03G21330, ORUFI02G27400, ORUFI01G47340, ORUFI06G02060, ORUFI07G07350,
ORUFI08G14800, ORUFI02G15170, ORUFI01G22510, ORUFI11G02360, ORUFI07G01290, ORUFI12G22550, ORUFI04G18320, ORUFI04G05340, ORUFI06G06640, ORUFI07G02320, ORUFI03G10190, ORUFI12G11390, ORUFI01G23240, ORUFI03G36940, ORUFI08G17110, ORUFI05G16050, ORUFI03G15520, ORUFI02G27540, ORUFI03G37730, ORUFI03G36460, ORUFI09G08490, ORUFI10G14660, ORUFI12G18420, ORUFI02G18930, ORUFI09G01020,
ORUFI09G18350, ORUFI03G34040, ORUFI09G21910, ORUFI08G09990, ORUFI03G02800, ORUFI09G12910, ORUFI06G04770, ORUFI03G36500, ORUFI02G36900, ORUFI02G24940, ORUFI07G14630, ORUFI05G04730, ORUFI02G22720, EPlORUG00000000640, ORUFI04G04790, ORUFI08G03520, ORUFI03G32260, ORUFI06G28300, ORUFI04G01080, ORUFI02G13360, ORUFI10G13840, ORUFI12G16420, ORUFI02G31030, ORUFI05G23590, ORUFI02G16150,
ORUFI12G01480, ORUFI05G14600, ORUFI11G03120, ORUFI12G21210, ORUFI02G27680, ORUFI08G17730, ORUFI01G31940, ORUFI07G27410, ORUFI10G20570, ORUFI02G26350, ORUFI05G28690, ORUFI03G25050, ORUFI03G31950, ORUFI07G21290, ORUFI08G02510, ORUFI04G09400, ORUFI11G04310, ORUFI12G13060, ORUFI01G27960, ORUFI05G06690, ORUFI05G24050, ORUFI01G43560, ORUFI05G18090, ORUFI10G02900, ORUFI03G28420,
ORUFI12G09130, ORUFI01G00490, ORUFI03G13220, ORUFI09G00660, ORUFI09G11390, ORUFI11G25740, ORUFI05G29080, ORUFI03G41750, ORUFI03G32400, ORUFI07G06410, ORUFI09G02300, ORUFI10G00480, ORUFI01G01970, ORUFI01G25230, ORUFI02G34800, ORUFI04G20990, ORUFI04G11870, ORUFI03G09740, ORUFI04G28640, EPlORUG00000000396, ORUFI01G12630, ORUFI12G01690, ORUFI02G15510, ORUFI06G00240, ORUFI02G31650,
ORUFI08G14820, ORUFI11G15810, ORUFI06G05990, ORUFI11G01670, ORUFI02G01490, ORUFI01G40770, ORUFI03G26460, ORUFI02G13870, ORUFI01G26590, ORUFI01G05910, ORUFI09G06330, ORUFI02G38660, ORUFI03G21410, ORUFI12G13570, ORUFI02G31600, ORUFI11G04680, ORUFI05G11290, ORUFI03G18500, ORUFI10G16140

Regulon: ORUFI11G08240 targets
